Fatty acid metabolism in Gopherus agassizii

Class: Lipid metabolism. Proteins placed by automatic annotation (unreviewed entries).

Member: palmitoyl-CoA hydrolase (EC 3.1.2.2). Genes: ENSGAGG00000018550.1 (A0A452ICY8)
  hexadecanoyl-CoA + H2O = hexadecanoate + CoA + H(+) [RHEA:16645]
  tetradecanoyl-CoA + H2O = tetradecanoate + CoA + H(+) [RHEA:40119]
  dodecanoyl-CoA + H2O = dodecanoate + CoA + H(+) [RHEA:30135]
  butanoyl-CoA + H2O = butanoate + CoA + H(+) [RHEA:40111]
Member. Genes: ENSGAGG00000015316.1 (A0A452I002), ENSGAGG00000018550.1 (A0A452IC48)
  butanoyl-CoA + H2O = butanoate + CoA + H(+) [RHEA:40111]
Other members. Genes: ENSGAGG00000001302.1 (A0A452GIY3), ENSGAGG00000024783.1 (A0A452J376)
